Ribosome 30S subunit in Candidatus Methylopumilus turicensis MMS-10A-171

Genome GCF_000953015.1 (Betaproteobacteria); 21 of 21 orthologous groups present.

- RpsA, Ribosomal protein S1 (COG0539): BN1209_RS02935 (WP_045750878.1, 503 aa)
- RpsB, Ribosomal protein S2 (COG0052): BN1209_RS04225 (WP_045751095.1, 246 aa)
- RpsC, Ribosomal protein S3 (COG0092): BN1209_RS01230 (WP_045750594.1, 238 aa)
- RpsD, Ribosomal protein S4 or related protein (COG0522): BN1209_RS01320 (WP_045750609.1, 209 aa)
- RpsE, Ribosomal protein S5 (COG0098): BN1209_RS01285 (WP_045751884.1, 168 aa)
- RpsF, Ribosomal protein S6 (COG0360): BN1209_RS03880 (WP_045751041.1, 126 aa)
- RpsG, Ribosomal protein S7 (COG0049): BN1209_RS01180 (WP_045750585.1, 156 aa)
- RpsH, Ribosomal protein S8 (COG0096): BN1209_RS01270 (WP_045750601.1, 131 aa)
- RpsI, Ribosomal protein S9 (COG0103): BN1209_RS00195 (WP_045750438.1, 130 aa)
- RpsJ, Ribosomal protein S10 (COG0051): BN1209_RS01195 (WP_045750588.1, 102 aa)
- RpsK, Ribosomal protein S11 (COG0100): BN1209_RS01315 (WP_011478671.1, 129 aa)
- RpsL, Ribosomal protein S12 (COG0048): BN1209_RS01175 (WP_015829259.1, 125 aa)
- RpsM, Ribosomal protein S13 (COG0099): BN1209_RS01310 (WP_045750608.1, 120 aa)
- RpsN, Ribosomal protein S14 (COG0199): BN1209_RS01265 (WP_045750600.1, 101 aa)
- RpsO, Ribosomal protein S15P/S13E (COG0184): BN1209_RS00280 (WP_045750449.1, 89 aa)
- RpsP, Ribosomal protein S16 (COG0228): BN1209_RS07895 (WP_045751689.1, 164 aa)
- RpsQ, Ribosomal protein S17 (COG0186): BN1209_RS01245 (WP_045750597.1, 91 aa)
- RpsR, Ribosomal protein S18 (COG0238): BN1209_RS03890 (WP_045751043.1, 75 aa)
- RpsS, Ribosomal protein S19 (COG0185): BN1209_RS01220 (WP_045750593.1, 91 aa)
- RpsT, Ribosomal protein S20 (COG0268): BN1209_RS07375 (WP_045751601.1, 87 aa)
- RpsU, Ribosomal protein S21 (COG0828): BN1209_RS07850 (WP_045751681.1, 70 aa)
